A KEGG organism pathway
Organism: Jatrophihabitans sp. GAS493 (Prokaryotes > Bacteria > Actinomycetota > Jatrophihabitans)
Projected from a reference pathway through KEGG orthologs, so not all of it need apply to this organism.
Only part of this genome's gene assignments is listed here.

Reactions:
- D-Glucose 1-phosphate <=> D-Glucose 6-phosphate (R08639, EC 5.4.2.2). Catalysed by phosphoglucomutase: SAMN05892883_0441.
- myo-Inositol => 2,4,6/3,5-Pentahydroxycyclohexanone. myo-Inositol + NAD+ <=> 2,4,6/3,5-Pentahydroxycyclohexanone + NADH + H+ (R01183, EC 1.1.1.18). Catalysed by myo-inositol 2-dehydrogenase / D-chiro-inositol 1-dehydrogenase: SAMN05892883_2961.
- D-Glucose => D-Glucose 6-phosphate. ATP + D-Glucose <=> ADP + D-Glucose 6-phosphate (R00299, EC 2.7.1.2). Catalysed by glucokinase: SAMN05892883_2925.

Name of this pathway: Streptomycin biosynthesis - Jatrophihabitans sp. GAS493
KEGG pathway jat00521
Class: Metabolism > Biosynthesis of other secondary metabolites
